CoA synthesis in Pseudoxanthomonas mexicana CCH9 G4
Subsystem of AGORA2 Pseudoxanthomonas mexicana CCH9 G4, a genome-scale metabolic model of Pseudoxanthomonas mexicana CCH9 G4, version 2.01. It holds 10 reactions and 8 genes.
Reactions are grouped by the subsystem they have in other AGORA2 strains.

- apoprotein + CoA → acyl carrier protein + H+ + adenosine 3,5-bismonophosphate(4-) in the cytoplasm. acyl-carrier protein synthase (EC 2.7.8.7), no gene assigned. MetaNetX MNXR81542.
- 3-methyl-2-oxobutanoate + H2O + 5,10-Methylenetetrahydrofolate → 2-Dehydropantoate + 5,6,7,8-Tetrahydrofolate in the cytoplasm. 3-methyl-2-oxobutanoate hydroxymethyltransferase (EC 2.1.2.11), encoded by AX730_RS05930. MetaNetX MNXR3626.
- 2-Dehydropantoate + H+ + NADPH ⇌ NADP+ + (R)-Pantoate in the cytoplasm. 2 dehydropantoate 2 reductase (EC 1.1.1.169), encoded by AX730_RS06990 or AX730_RS08040. MetaNetX MNXR1788.
- beta-alanine + ATP + (R)-Pantoate → AMP + H+ + (R)-Pantothenate + Diphosphate in the cytoplasm. pantothenate synthase (EC 6.3.2.1), encoded by AX730_RS05935. MetaNetX MNXR4088.
- ATP + (R)-Pantothenate → D-4-Phosphopantothenate + ADP + H+ in the cytoplasm. Pantothenate Kinase (EC 2.7.1.33), encoded by AX730_RS14025. Rhea 16376; KEGG R03018; MetaNetX MNXR103050.
- D-4-Phosphopantothenate + ATP + L-cysteine → N-((R)-4-Phosphopantothenoyl)-L-cysteine + AMP + H+ + Diphosphate in the cytoplasm. Phosphopantothenate-Cysteine Ligase (EC 6.3.2.-, 6.3.2.5), encoded by AX730_RS17675. Rhea 25159; KEGG R04230; MetaNetX MNXR103120.
- N-((R)-4-Phosphopantothenoyl)-L-cysteine + H+ → CO2 + Pantetheine 4-phosphate in the cytoplasm. Phosphopantothenoylcysteine Decarboxylase (EC 4.1.1.36), encoded by AX730_RS17675 and AX730_RS17675. Rhea 16796; KEGG R03269; MetaNetX MNXR103098.
- ATP + H+ + Pantetheine 4-phosphate → Dephospho-CoA + Diphosphate in the cytoplasm. Phosphopantetheine Adenylyltransferase (Ec 2.7.7.3), encoded by AX730_RS01400. MetaNetX MNXR4514.
- ATP + Dephospho-CoA → ADP + CoA + H+ in the cytoplasm. Dephospho Coenzyme A Kinase (EC 2.7.1.24), encoded by AX730_RS14570. Rhea 18248; KEGG R00130; MetaNetX MNXR97762.
- D-4-Phosphopantothenate + CTP + L-cysteine → N-((R)-4-Phosphopantothenoyl)-L-cysteine + CMP + H+ + Diphosphate in the cytoplasm. (R)-4-Phosphopantothenate:L-Cysteine Ligase Ec:6.3.2.5, encoded by AX730_RS17675. MetaNetX MNXR4400.